Aromatic Compounds Degradation, B Ketoadipate pathway in Parafilimonas terrae DSM 28286
Subsystem of EMBL GEMs Parafilimonas terrae DSM 28286, a genome-scale metabolic model of Parafilimonas terrae DSM 28286. It holds 7 reactions and 2 genes.
The model file names no subsystems; reactions are grouped by the subsystem or pathway that their identifiers have in BiGG, VMH, KEGG or MetaCyc, so a group may be only a fragment of its pathway.

- H+ + NADH + O2 + Benzoate → NAD+ + Cis-1,2-Dihydroxycyclohexa-3,5-diene-1-carboxylate in the cytosol. Benzoate 1,2-dioxygenase (EC 1.14.12.10), no gene assigned.
- NAD+ + Cis-1,2-Dihydroxycyclohexa-3,5-diene-1-carboxylate → CO2 + NADH + Catechol in the cytosol. 1,2-dihydrodihydroxybenzoate dehydrogenase (EC 1.3.1.25), no gene assigned.
- O2 + Catechol → 2 H+ + Cis,cis-Muconate in the cytosol. Catechol 1,2-dioxygenase; (EC 1.13.11.1), no gene assigned.
- H+ + Cis,cis-Muconate ⇌ Mucolactone in the cytosol. Muconate cycloisomerase (EC 5.5.1.1), encoded by WP_090662668.1.
- Mucolactone ⇌ 5-Oxo-4,5-dihydrofuran-2-acetate in the cytosol. Mucolactone isomerase (EC 5.3.3.4), no gene assigned.
- H2O + 5-Oxo-4,5-dihydrofuran-2-acetate → H+ + 3-Oxoadipate in the cytosol. 3-oxoadipate enol-lactone hydrolase (EC 3.1.1.24), encoded by WP_090662394.1.
- Succinyl-CoA + 3-Oxoadipate → 3-Oxoadipyl-CoA + Succinate in the cytosol. 3-oxoadipate CoA-transferase (EC 2.8.3.6), no gene assigned.

Genes: WP_090662668.1, WP_090662394.1